Lysine biosynthesis - Halococcoides cellulosivorans
KEGG pathway harc00300
Organism: Halococcoides cellulosivorans (Prokaryotes > Archaea > Methanobacteriota > Halococcoides)
Projected from a reference pathway through KEGG orthologs, so not all of it need apply to this organism.
Class: Metabolism > Amino acid metabolism

Lysine biosynthesis, succinyl-DAP pathway, aspartate => lysine (module M00016, partly present):
1. L-Aspartate => 4-Phospho-L-aspartate. ATP + L-Aspartate <=> ADP + 4-Phospho-L-aspartate (R00480, EC 2.7.2.4). Catalysed by aspartate kinase: HARCEL1_01665.
2. 4-Phospho-L-aspartate => L-Aspartate 4-semialdehyde. L-Aspartate 4-semialdehyde + Orthophosphate + NADP+ <=> 4-Phospho-L-aspartate + NADPH + H+ (R02291, EC 1.2.1.11). Catalysed by aspartate-semialdehyde dehydrogenase: asd (HARCEL1_05775).
3. L-Aspartate 4-semialdehyde => (2S,4S)-4-Hydroxy-2,3,4,5-tetrahydrodipicolinate. L-Aspartate 4-semialdehyde + Pyruvate <=> (2S,4S)-4-Hydroxy-2,3,4,5-tetrahydrodipicolinate + H2O (R10147, EC 4.3.3.7). Catalysed by 4-hydroxy-tetrahydrodipicolinate synthase: HARCEL1_06465.
4. (2S,4S)-4-Hydroxy-2,3,4,5-tetrahydrodipicolinate => 2,3,4,5-Tetrahydrodipicolinate. 2,3,4,5-Tetrahydrodipicolinate + NAD+ + H2O <=> (2S,4S)-4-Hydroxy-2,3,4,5-tetrahydrodipicolinate + NADH + H+ (R04198, EC 1.17.1.8). Catalysed by 4-hydroxy-tetrahydrodipicolinate reductase: dapB (HARCEL1_06460). Alternatively: 2,3,4,5-Tetrahydrodipicolinate + NADP+ + H2O <=> (2S,4S)-4-Hydroxy-2,3,4,5-tetrahydrodipicolinate + NADPH + H+ (R04199, EC 1.17.1.8). Catalysed by 4-hydroxy-tetrahydrodipicolinate reductase: dapB.
5. 2,3,4,5-Tetrahydrodipicolinate => N-Succinyl-2-L-amino-6-oxoheptanedioate. Succinyl-CoA + 2,3,4,5-Tetrahydrodipicolinate + H2O <=> CoA + N-Succinyl-2-L-amino-6-oxoheptanedioate (R04365, EC 2.3.1.117). Catalysed by 2,3,4,5-tetrahydropyridine-2,6-dicarboxylate N-succinyltransferase: HARCEL1_06455.
6. N-Succinyl-2-L-amino-6-oxoheptanedioate <=> N-Succinyl-LL-2,6-diaminoheptanedioate. Reaction R04475. No gene is listed for this step.
7. N-Succinyl-LL-2,6-diaminoheptanedioate => LL-2,6-Diaminoheptanedioate. N-Succinyl-LL-2,6-diaminoheptanedioate + H2O <=> Succinate + LL-2,6-Diaminoheptanedioate (R02734, EC 3.5.1.18). Catalysed by succinyl-diaminopimelate desuccinylase: HARCEL1_00495.
8. LL-2,6-Diaminoheptanedioate <=> meso-2,6-Diaminoheptanedioate. Reaction R02735. No gene is listed for this step.
9. meso-2,6-Diaminoheptanedioate => L-Lysine. meso-2,6-Diaminoheptanedioate <=> L-Lysine + CO2 (R00451, EC 4.1.1.20). Catalysed by diaminopimelate decarboxylase: lysA (HARCEL1_00485).

Lysine biosynthesis, mediated by LysW, 2-aminoadipate => lysine (module M00031, partly present):
1. L-2-Aminoadipate => LysW-gamma-L-alpha-aminoadipate. Reaction R09775. No gene is listed for this step.
2. LysW-gamma-L-alpha-aminoadipate => LysW-gamma-L-alpha-aminoadipyl 6-phosphate. LysW-gamma-L-alpha-aminoadipate + ATP <=> LysW-gamma-L-alpha-aminoadipyl 6-phosphate + ADP (R09776, EC 2.7.2.17). Catalysed by [amino group carrier protein]-L-2-aminoadipate/L-glutamate 6-kinase: argB (HARCEL1_01515).
3. LysW-gamma-L-alpha-aminoadipyl 6-phosphate => LysW-gamma-L-alpha-aminoadipate 6-semialdehyde. LysW-gamma-L-alpha-aminoadipyl 6-phosphate + NADPH + H+ <=> LysW-gamma-L-alpha-aminoadipate 6-semialdehyde + NADP+ + Orthophosphate (R09777, EC 1.2.1.103). Catalysed by [amino group carrier protein]-6-phospho-L-2-aminoadipate/5-phospho-L-glutamate reductase: HARCEL1_01520.
4. LysW-gamma-L-alpha-aminoadipate 6-semialdehyde => LysW-gamma-L-lysine. LysW-gamma-L-alpha-aminoadipate 6-semialdehyde + L-Glutamate <=> LysW-gamma-L-lysine + 2-Oxoglutarate (R09778, EC 2.6.1.118). Catalysed by [amino-group carrier protein]-gamma-(L-lysyl/L-ornithyl)-L-glutamate aminotransferase: HARCEL1_01510.
5. LysW-gamma-L-lysine => L-Lysine. LysW-gamma-L-lysine + H2O <=> L-Lysine + alpha-Aminoadipate carrier protein LysW (R09779, EC 3.5.1.130). Catalysed by [amino group carrier protein]-lysine/ornithine hydrolase: HARCEL1_01505.

Further reactions:
- L-Homoserine <=> L-Aspartate 4-semialdehyde. L-Homoserine + NAD+ <=> L-Aspartate 4-semialdehyde + NADH + H+ (R01773, EC 1.1.1.3). Catalysed by homoserine dehydrogenase: HARCEL1_03585.
- L-Homoserine <=> L-Aspartate 4-semialdehyde. L-Homoserine + NADP+ <=> L-Aspartate 4-semialdehyde + NADPH + H+ (R01775, EC 1.1.1.3). Catalysed by homoserine dehydrogenase: HARCEL1_03585.

Other genes on the map:
- lysW (HARCEL1_01445): lysine biosynthesis protein LysW [K05826]
